Musk
Organism: Rattus norvegicus (translated from human by orthology)
Evidence: text mining, prediction, high-throughput screens or automatic expansion of pathway diagrams; not curated as such by hand
Identifier: F1LMK4

Text-mined or predicted regulation:
Hr induces transcription of Musk [ExTRI; PMID 16361705, 17873280]
Myod1 induces transcription of Musk [ExTRI, ReMap, DoRothEA confidence D; PMID 15964791]
Myog induces transcription of Musk [ExTRI; PMID 16361705]
Transcription factors without a cited paper, each regulates transcription of Musk: A0A8I5ZMQ8, Esr1, Fos, Foxa1, Foxp1, Gata2, Gata3, Tfap2c [PAZAR, DoRothEA confidence D]; A0A8I5ZMT2, A0A8I6GBK7, A6HC66, Fosl2, Foxo1, Gtf2b, Jun, Ncoa3, Otx2, Pax6, Runx2, Tead4, Terf1, Zfp1007l1, Zfp273l-ps1 [ReMap, DoRothEA confidence D]